Lipid metabolism > glycerolipid biosynthesis > phosphatidylethanolamine
Quercus lobata, MapMan bin assignment (PLAZA 5.0)

Identifier: 5.2.4
Parent bin: Lipid metabolism > glycerolipid biosynthesis
Child terms with annotated genes: Lipid metabolism > glycerolipid biosynthesis > phosphatidylethanolamine > CDP-ethanolamine pathway (9); Lipid metabolism > glycerolipid biosynthesis > phosphatidylethanolamine > extramitochondrial phosphatidylserine decarboxylation pathway (1); Lipid metabolism > glycerolipid biosynthesis > phosphatidylethanolamine > mitochondrial phosphatidylserine decarboxylation pathway (7); Lipid metabolism > glycerolipid biosynthesis > phosphatidylethanolamine > lyso-phosphatidylethanolamine acyltransferase (LPEAT) (3)

Lipid metabolism > glycerolipid biosynthesis > phosphatidylethanolamine > CDP-ethanolamine pathway (9):
- EMB1075 (Pyridoxal phosphate (PLP)-dependent transferases superfamily protein)
- EMB1187 (Protein kinase superfamily protein)
- LOC115952953 (ethanolamine-phosphate cytidylyltransferase-like)
- LOC115953536 (ethanolamine-phosphate cytidylyltransferase-like)
- QL03p046607
- QL03p046619
- QL03p046635
- QL11p007130
- QL11p009445

Lipid metabolism > glycerolipid biosynthesis > phosphatidylethanolamine > extramitochondrial phosphatidylserine decarboxylation pathway (1):
PSD2

Lipid metabolism > glycerolipid biosynthesis > phosphatidylethanolamine > mitochondrial phosphatidylserine decarboxylation pathway (7):
- LOC115975806 (protein slowmo homolog)
- QL12p011684
- LOC115968404 (PRELI domain containing protein 3B-like)
- QL01p016041
- LOC115975123 (MICOS complex subunit Mic10-like)
- QL06p050536
- LOC115968987 (protein phosphatase)

Lipid metabolism > glycerolipid biosynthesis > phosphatidylethanolamine > lyso-phosphatidylethanolamine acyltransferase (LPEAT) (3):
- LOC115955877 (calcineurin B subunit-like protein)
- QL01p055640
- QL02p007730
